Organism: Triticum dicoccoides
Source: MapMan bin assignment (PLAZA 5.0)

Genes assigned to this bin (2):
- TRIDC6AG059630
- TRIDC6BG070600

MapMan bin: Protein biosynthesis > organelle machinery > plastidial ribosome > large ribosomal subunit proteome > component psRPL9
Identifier: 17.7.2.1.7
Parent bin: Protein biosynthesis > organelle machinery > plastidial ribosome > large ribosomal subunit proteome
